L-tryptophan biosynthesis in Corynebacterium matruchotii ATCC 14266

Class: Amino-acid biosynthesis. Proteins placed by automatic annotation (unreviewed entries).

Sub-pathway: L-tryptophan from chorismate
Step 2 of 5: anthranilate phosphoribosyltransferase (EC 2.4.2.18). Genes: trpD (HMPREF0299_5079, E0DHC7)
  N-(5-phospho-beta-D-ribosyl)anthranilate + diphosphate = 5-phospho-alpha-D-ribose 1-diphosphate + anthranilate [RHEA:11768]
Step 4 of 5: indole-3-glycerol-phosphate synthase (EC 4.1.1.48). Genes: trpC (HMPREF0299_6770, E0DFX6)
  1-(2-carboxyphenylamino)-1-deoxy-D-ribulose 5-phosphate + H(+) = (1S,2R)-1-C-(indol-3-yl)glycerol 3-phosphate + CO2 + H2O [RHEA:23476]
Step 4 of 5: indole-3-glycerol-phosphate synthase (EC 4.1.1.48); phosphoribosylanthranilate isomerase (EC 5.3.1.24). Genes: trpC (HMPREF0299_5080, E0DHC8)
  1-(2-carboxyphenylamino)-1-deoxy-D-ribulose 5-phosphate + H(+) = (1S,2R)-1-C-(indol-3-yl)glycerol 3-phosphate + CO2 + H2O [RHEA:23476]
  N-(5-phospho-beta-D-ribosyl)anthranilate = 1-(2-carboxyphenylamino)-1-deoxy-D-ribulose 5-phosphate [RHEA:21540]
Step 5 of 5: tryptophan synthase (EC 4.2.1.20). Genes: trpB (HMPREF0299_5076, E0DHC4), trpB (HMPREF0299_5081, E0DHC9), trpA (HMPREF0299_5082, E0DHD0)
  (1S,2R)-1-C-(indol-3-yl)glycerol 3-phosphate + L-serine = D-glyceraldehyde 3-phosphate + L-tryptophan + H2O [RHEA:10532]
